Methionine and cysteine metabolism in Paraburkholderia fungorum
Subsystem of Paraburkholderia_fungorum_MAG_04_testmultiplegenomes (TheMEMOLab/SalmonMicrobialGenomeAtlas_SMGA), a genome-scale metabolic model of Paraburkholderia fungorum. It holds 22 reactions and 44 genes.

reaction | equation | compartment | EC | gene rule | PMID
Methyltransferase | 5 Methyltetrahydropteroyltri L glutamate + S-Adenosyl-L-homocysteine + H+ <=> S-Adenosyl-L-methionine + Tetrahydropteroyltri L glutamate | cytosol | - | Paraburkholderia_fungorum_MAG_04__testmultiplegenomes.RAST.CDS.1549 or Paraburkholderia_fungorum_MAG_04__testmultiplegenomes.RAST.CDS.1546 | -
Adenosylhomocysteinase | S-Adenosyl-L-homocysteine + H2O <=> Adenosine + L-homocysteine | cytosol | - | Paraburkholderia_fungorum_MAG_04__testmultiplegenomes.RAST.CDS.3891 | -
O-Acetyl-L-homoserine acetate-lyase | O-Acetyl-L-homoserine + Reduced thioredoxin + thiosulfate(2-) <=> Acetate + H+ + L-homocysteine + Sulfite + Oxidized thioredoxin | cytosol | - | Paraburkholderia_fungorum_MAG_04__testmultiplegenomes.RAST.CDS.1613 or Paraburkholderia_fungorum_MAG_04__testmultiplegenomes.RAST.CDS.9095 | -
5-MethyltetrahydrofolateL-homocysteine S-methyltransferase | 5-Methyltetrahydrofolate + L-homocysteine <=> H+ + L-methionine + 5,6,7,8-Tetrahydrofolate | cytosol | - | Paraburkholderia_fungorum_MAG_04__testmultiplegenomes.RAST.CDS.6430 or Paraburkholderia_fungorum_MAG_04__testmultiplegenomes.RAST.CDS.6429 | -
Methionine Adenosyltransferase | ATP + H2O + L-methionine => S-Adenosyl-L-methionine + phosphate + Diphosphate | cytosol | 2.5.1.6 | Paraburkholderia_fungorum_MAG_04__testmultiplegenomes.RAST.CDS.352 | -
L-methionine-S-oxide reductase, reversible | L-Methionine Sulfoxide + Reduced thioredoxin <=> H2O + L-methionine + Oxidized thioredoxin | cytosol | - | (Paraburkholderia_fungorum_MAG_04__testmultiplegenomes.RAST.CDS.8712 or Paraburkholderia_fungorum_MAG_04__testmultiplegenomes.RAST.CDS.4479) or Paraburkholderia_fungorum_MAG_04__testmultiplegenomes.RAST.CDS.247 | -
5 methyltetrahydropteroyltriglutamate homocysteine S methyltransferase | 5 Methyltetrahydropteroyltri L glutamate + L-homocysteine => L-methionine + Tetrahydropteroyltri L glutamate | cytosol | - | Paraburkholderia_fungorum_MAG_04__testmultiplegenomes.RAST.CDS.1546 or Paraburkholderia_fungorum_MAG_04__testmultiplegenomes.RAST.CDS.1549 | -
S-adenosylhomocysteine nucleosidase reversible | S-Adenosyl-L-homocysteine + H2O <=> Adenine + S-Ribosyl-L-homocysteine | cytosol | 3.2.2.9 | Paraburkholderia_fungorum_MAG_04__testmultiplegenomes.RAST.CDS.1594 | -
L-cysteine sulfinic acid desulfurase | 3-Sulfino-L-alanine + 2 H+ => L-alanine + sulfur dioxide | cytosol | 4.1.1.12, 4.4.1.1 | Paraburkholderia_fungorum_MAG_04__testmultiplegenomes.RAST.CDS.4203 | -
homoserine O-trans-acetylase | Acetyl-CoA + L-homoserine <=> O-Acetyl-L-homoserine + CoA | cytosol | 2.3.1.31 | Paraburkholderia_fungorum_MAG_04__testmultiplegenomes.RAST.CDS.3551 or Paraburkholderia_fungorum_MAG_04__testmultiplegenomes.RAST.CDS.372 | -
O-acetylhomoserine (thiol)-lyase | O-Acetyl-L-homoserine + Hydrogen sulfide => Acetate + H+ + L-homocysteine | cytosol | 2.5.1.49 | Paraburkholderia_fungorum_MAG_04__testmultiplegenomes.RAST.CDS.1613 or Paraburkholderia_fungorum_MAG_04__testmultiplegenomes.RAST.CDS.9095 | -
L-methionine-R-sulfoxide reductase | L-methionine-R-sulfoxide + Reduced thioredoxin => H2O + L-methionine + Oxidized thioredoxin | cytosol | 1.8.4.14 | Paraburkholderia_fungorum_MAG_04__testmultiplegenomes.RAST.CDS.247 | -
phosphoadenylyl-sulfate reductase (glutaredoxin) | glutaredoxin (reduced) + Phosphoadenosine phosphosulfate => glutaredoxin (oxidized) + 2 H+ + adenosine 3,5-bismonophosphate(4-) + Sulfite | cytosol | 1.8.4.8 | Paraburkholderia_fungorum_MAG_04__testmultiplegenomes.RAST.CDS.6364 | -
RE3009C | Phosphoadenosine phosphosulfate + Reduced thioredoxin => 2 H+ + adenosine 3,5-bismonophosphate(4-) + Sulfite + Oxidized thioredoxin | cytosol | - | Paraburkholderia_fungorum_MAG_04__testmultiplegenomes.RAST.CDS.7978 or Paraburkholderia_fungorum_MAG_04__testmultiplegenomes.RAST.CDS.1253 | -
Serine acetyltransferase (EC 2.3.1.30) | Acetyl-CoA + L-serine => O-Acetyl-L-serine + CoA | cytosol | - | Paraburkholderia_fungorum_MAG_04__testmultiplegenomes.RAST.CDS.2006 or Paraburkholderia_fungorum_MAG_04__testmultiplegenomes.RAST.CDS.5027 or Paraburkholderia_fungorum_MAG_04__testmultiplegenomes.RAST.CDS.6529 | -
cysteine synthase | O-Acetyl-L-serine + Hydrogen sulfide => Acetate + L-cysteine + H+ | cytosol | 2.5.1.47, 2.5.1.65 | Paraburkholderia_fungorum_MAG_04__testmultiplegenomes.RAST.CDS.4923 | -
Cysteine Transaminase | 2-Oxoglutarate + L-cysteine <=> L-glutamate + 3-mercaptopyruvate | cytosol | 2.6.1.1, 2.6.1.3 | Paraburkholderia_fungorum_MAG_04__testmultiplegenomes.RAST.CDS.4437 or Paraburkholderia_fungorum_MAG_04__testmultiplegenomes.RAST.CDS.6907 or Paraburkholderia_fungorum_MAG_04__testmultiplegenomes.RAST.CDS.2293 or Paraburkholderia_fungorum_MAG_04__testmultiplegenomes.RAST.CDS.8176 or Paraburkholderia_fungorum_MAG_04__testmultiplegenomes.RAST.CDS.2482 or Paraburkholderia_fungorum_MAG_04__testmultiplegenomes.RAST.CDS.2808 or Paraburkholderia_fungorum_MAG_04__testmultiplegenomes.RAST.CDS.1578 or Paraburkholderia_fungorum_MAG_04__testmultiplegenomes.RAST.CDS.1522 or Paraburkholderia_fungorum_MAG_04__testmultiplegenomes.RAST.CDS.5716 or Paraburkholderia_fungorum_MAG_04__testmultiplegenomes.RAST.CDS.3077 or Paraburkholderia_fungorum_MAG_04__testmultiplegenomes.RAST.CDS.870 or Paraburkholderia_fungorum_MAG_04__testmultiplegenomes.RAST.CDS.5832 or Paraburkholderia_fungorum_MAG_04__testmultiplegenomes.RAST.CDS.8272 | -
2-keto-4-methylthiobutyrate transamination | 2-keto-4-methylthiobutyrate + L-glutamate => 2-Oxoglutarate + L-methionine | cytosol | 2.6.1.5, 2.6.1.57 | Paraburkholderia_fungorum_MAG_04__testmultiplegenomes.RAST.CDS.6907 or Paraburkholderia_fungorum_MAG_04__testmultiplegenomes.RAST.CDS.2808 | -
O-succinylhomoserine lyase (L-cysteine) | L-cysteine + O-Succinyl-L-homoserine => L-cystathionine + H+ + Succinate | cytosol | 2.5.1.48 | Paraburkholderia_fungorum_MAG_04__testmultiplegenomes.RAST.CDS.1613 or Paraburkholderia_fungorum_MAG_04__testmultiplegenomes.RAST.CDS.9095 | -
cystathionine b-lyase | L-cystathionine + H2O => L-homocysteine + Ammonium + Pyruvate | cytosol | 4.4.1.8 | Paraburkholderia_fungorum_MAG_04__testmultiplegenomes.RAST.CDS.1204 | -
O-succinylhomoserine lyase (H2S), irreversible | Hydrogen sulfide + O-Succinyl-L-homoserine => H+ + L-homocysteine + Succinate | cytosol | 2.5.1.-, 2.5.1.48 | Paraburkholderia_fungorum_MAG_04__testmultiplegenomes.RAST.CDS.1613 or Paraburkholderia_fungorum_MAG_04__testmultiplegenomes.RAST.CDS.9095 | -
L-Serine Ammonia-Lyase Ec:4.3.1.17 | L-serine => Ammonium + Pyruvate | cytosol | - | ((Paraburkholderia_fungorum_MAG_04__testmultiplegenomes.RAST.CDS.1805 or Paraburkholderia_fungorum_MAG_04__testmultiplegenomes.RAST.CDS.3791 or Paraburkholderia_fungorum_MAG_04__testmultiplegenomes.RAST.CDS.2031) and (Paraburkholderia_fungorum_MAG_04__testmultiplegenomes.RAST.CDS.2031 or Paraburkholderia_fungorum_MAG_04__testmultiplegenomes.RAST.CDS.3791 or Paraburkholderia_fungorum_MAG_04__testmultiplegenomes.RAST.CDS.1805)) or Paraburkholderia_fungorum_MAG_04__testmultiplegenomes.RAST.CDS.1182 or (Paraburkholderia_fungorum_MAG_04__testmultiplegenomes.RAST.CDS.1164 or Paraburkholderia_fungorum_MAG_04__testmultiplegenomes.RAST.CDS.8008 or Paraburkholderia_fungorum_MAG_04__testmultiplegenomes.RAST.CDS.8555 or Paraburkholderia_fungorum_MAG_04__testmultiplegenomes.RAST.CDS.692) | -